# Photosynthesis > photophosphorylation > cytochrome b6/f complex > assembly > CCS cytochrome f/c6 maturation system (system II)

Organism: Oryza sativa ssp. indica
Source: MapMan bin assignment (PLAZA 5.0)

Photosynthesis > photophosphorylation > cytochrome b6/f complex > assembly > CCS cytochrome f/c6 maturation system (system II) > assembly factor (CcsA) (2):
- OsR498G0022237700.01
- OsR498G1018217100.01

Photosynthesis > photophosphorylation > cytochrome b6/f complex > assembly > CCS cytochrome f/c6 maturation system (system II) > assembly factor (Ccs1/CcsB) (1):
- OsR498G0307113800.01

Photosynthesis > photophosphorylation > cytochrome b6/f complex > assembly > CCS cytochrome f/c6 maturation system (system II) > assembly factor (Ccs5/CcdA) (2):
OsR498G1119395800.01, OsR498G1220903400.01

Identifier: 1.1.2.9.2
Parent bin: Photosynthesis > photophosphorylation > cytochrome b6/f complex > assembly
Child terms with annotated genes: Photosynthesis > photophosphorylation > cytochrome b6/f complex > assembly > CCS cytochrome f/c6 maturation system (system II) > assembly factor (CcsA) (2); Photosynthesis > photophosphorylation > cytochrome b6/f complex > assembly > CCS cytochrome f/c6 maturation system (system II) > assembly factor (Ccs1/CcsB) (1); Photosynthesis > photophosphorylation > cytochrome b6/f complex > assembly > CCS cytochrome f/c6 maturation system (system II) > assembly factor (Ccs5/CcdA) (2)
